Kalax.0027s0063 targets
Kalanchoe marnieriana, PlantRegMap

Method: promoter scan with the factor's binding motif, no further support

Genes with the motif in their promoter (434):
Kalax.0013s0141, Kalax.0022s0206, Kalax.0290s0034, Kalax.1337s0003, Kalax.0331s0015, Kalax.0182s0091, Kalax.0001s0183, Kalax.0537s0022, Kalax.1212s0003, Kalax.0247s0053, Kalax.0081s0027, Kalax.0411s0023, Kalax.0654s0007, Kalax.0298s0032, Kalax.0037s0048, Kalax.0283s0037, Kalax.1227s0001, Kalax.1105s0007, Kalax.0370s0006, Kalax.0508s0015, Kalax.0073s0058, Kalax.0002s0057, Kalax.0430s0019, Kalax.0293s0042, Kalax.0029s0133,
Kalax.1202s0003, Kalax.1307s0004, Kalax.0043s0121, Kalax.0112s0051, Kalax.0539s0007, Kalax.0084s0072, Kalax.0137s0029, Kalax.0004s0121, Kalax.0142s0023, Kalax.0322s0038, Kalax.0145s0021, Kalax.0375s0025, Kalax.1303s0004, Kalax.0644s0015, Kalax.0031s0124, Kalax.0036s0050, Kalax.0010s0218, Kalax.0435s0023, Kalax.1197s0002, Kalax.0400s0008, Kalax.0830s0005, Kalax.0119s0037, Kalax.0249s0045, Kalax.0127s0074, Kalax.0007s0192,
Kalax.0069s0097, Kalax.1415s0001, Kalax.1876s0001, Kalax.1299s0006, Kalax.0010s0110, Kalax.0015s0041, Kalax.0011s0181, Kalax.0124s0033, Kalax.0029s0034, Kalax.0168s0016, Kalax.0526s0021, Kalax.0619s0002, Kalax.0136s0053, Kalax.0022s0204, Kalax.0222s0045, Kalax.0380s0032, Kalax.0708s0014, Kalax.0652s0004, Kalax.1124s0002, Kalax.0033s0108, Kalax.1349s0002, Kalax.0148s0014, Kalax.0207s0009, Kalax.0013s0139, Kalax.0201s0005,
Kalax.0519s0009, Kalax.0110s0085, Kalax.0708s0018, Kalax.0818s0011, Kalax.0043s0117, Kalax.0270s0014, Kalax.0519s0012, Kalax.0031s0018, Kalax.0224s0046, Kalax.0858s0003, Kalax.0044s0153, Kalax.0230s0032, Kalax.0896s0012, Kalax.1451s0001, Kalax.0195s0035, Kalax.0229s0051, Kalax.0100s0014, Kalax.0491s0005, Kalax.0134s0049, Kalax.0749s0007, Kalax.0137s0071, Kalax.1071s0002, Kalax.0860s0006, Kalax.0068s0069, Kalax.0051s0012,
Kalax.0444s0004, Kalax.0536s0001, Kalax.0072s0097, Kalax.0093s0067, Kalax.0625s0013, Kalax.1232s0001, Kalax.0765s0006, Kalax.0387s0012, Kalax.0355s0007, Kalax.0527s0009, Kalax.0530s0031, Kalax.0058s0104, Kalax.0063s0101, Kalax.0003s0312, Kalax.1423s0001, Kalax.0010s0019, Kalax.0422s0032, Kalax.0187s0010, Kalax.0363s0031, Kalax.0032s0103, Kalax.0176s0034, Kalax.1495s0005, Kalax.0522s0036, Kalax.0026s0061, Kalax.0610s0024,
Kalax.0382s0033, Kalax.0805s0012, Kalax.0473s0021, Kalax.0095s0086, Kalax.0086s0036, Kalax.0170s0053, Kalax.0666s0020, Kalax.0273s0047, Kalax.0606s0009, Kalax.0109s0018, Kalax.0057s0024, Kalax.0415s0029, Kalax.0788s0008, Kalax.0156s0040, Kalax.0024s0182, Kalax.0140s0023, Kalax.0205s0047, Kalax.0029s0065, Kalax.0062s0107, Kalax.0172s0018, Kalax.1670s0003, Kalax.0426s0002, Kalax.0314s0015, Kalax.0999s0009, Kalax.0237s0015,
Kalax.0271s0032, Kalax.0100s0008, Kalax.0156s0069, Kalax.0027s0054, Kalax.0255s0007, Kalax.0818s0004, Kalax.0906s0011, Kalax.0101s0050, Kalax.0375s0059, Kalax.0022s0185, Kalax.0172s0057, Kalax.0425s0032, Kalax.0301s0024, Kalax.0208s0040, Kalax.0273s0055, Kalax.0003s0001, Kalax.0075s0034, Kalax.0057s0160, Kalax.0379s0004, Kalax.0075s0031, Kalax.0015s0076, Kalax.0167s0011, Kalax.0039s0107, Kalax.0484s0031, Kalax.0039s0019,
Kalax.1670s0002, Kalax.0860s0009, Kalax.0017s0207, Kalax.0481s0018, Kalax.0001s0204, Kalax.0009s0256, Kalax.0268s0035, Kalax.0489s0018, Kalax.0554s0027, Kalax.1464s0003, Kalax.1027s0004, Kalax.0237s0016, Kalax.1770s0001, Kalax.0740s0019, Kalax.0169s0030, Kalax.0098s0060, Kalax.0005s0123, Kalax.0105s0050, Kalax.0076s0014, Kalax.0206s0019, Kalax.0158s0025, Kalax.0206s0048, Kalax.0350s0017, Kalax.0433s0008, Kalax.0586s0028,
Kalax.0128s0054, Kalax.0410s0014, Kalax.0124s0057, Kalax.0383s0028, Kalax.0125s0022, Kalax.0012s0224, Kalax.0085s0068, Kalax.0225s0037, Kalax.0688s0008, Kalax.0341s0035, Kalax.0152s0060, Kalax.0469s0021, Kalax.0087s0017, Kalax.0061s0138, Kalax.0185s0003, Kalax.0334s0037, Kalax.0198s0010, Kalax.0143s0006, Kalax.0611s0002, Kalax.0072s0032, Kalax.0090s0070, Kalax.0419s0020, Kalax.0063s0048, Kalax.1153s0003, Kalax.0078s0057,
Kalax.0277s0058, Kalax.0802s0013, Kalax.0164s0004, Kalax.0547s0004, Kalax.0444s0020, Kalax.0192s0055, Kalax.0031s0125, Kalax.0721s0004, Kalax.0290s0045, Kalax.0005s0287, Kalax.0043s0122, Kalax.0199s0008, Kalax.0182s0077, Kalax.0169s0044, Kalax.0195s0036, Kalax.0322s0063, Kalax.0416s0018, Kalax.0236s0037, Kalax.0004s0189, Kalax.0160s0040, Kalax.0156s0055, Kalax.0887s0012, Kalax.0758s0006, Kalax.0255s0021, Kalax.0040s0065,
Kalax.0510s0015, Kalax.0091s0032, Kalax.0925s0008, Kalax.0239s0067, Kalax.0178s0092, Kalax.0848s0003, Kalax.0043s0004, Kalax.1300s0005, Kalax.0239s0051, Kalax.0265s0032, Kalax.0283s0050, Kalax.0021s0095, Kalax.0947s0018, Kalax.0468s0011, Kalax.0004s0190, Kalax.0390s0019, Kalax.0445s0048, Kalax.0107s0023, Kalax.0008s0221, Kalax.0104s0077, Kalax.0114s0016, Kalax.0117s0099, Kalax.1283s0003, Kalax.0313s0024, Kalax.0339s0021,
Kalax.0010s0096, Kalax.0818s0005, Kalax.0030s0007, Kalax.0472s0014, Kalax.0010s0114, Kalax.0410s0007, Kalax.0109s0019, Kalax.0516s0007, Kalax.0001s0002, Kalax.0335s0038, Kalax.0028s0089, Kalax.0052s0118, Kalax.0152s0081, Kalax.0178s0091, Kalax.0026s0167, Kalax.0493s0027, Kalax.0669s0003, Kalax.0086s0035, Kalax.0026s0185, Kalax.0300s0050, Kalax.0290s0035, Kalax.1182s0012, Kalax.0027s0115, Kalax.0375s0043, Kalax.0740s0018,
Kalax.0054s0053, Kalax.0146s0083, Kalax.0868s0018, Kalax.1080s0011, Kalax.0435s0010, Kalax.0739s0023, Kalax.1358s0003, Kalax.0327s0048, Kalax.0043s0005, Kalax.0117s0100, Kalax.0748s0007, Kalax.0069s0058, Kalax.0151s0030, Kalax.0249s0001, Kalax.1298s0003, Kalax.0896s0013, Kalax.0039s0073, Kalax.0003s0156, Kalax.0087s0016, Kalax.0020s0154, Kalax.0001s0062, Kalax.0341s0003, Kalax.0688s0011, Kalax.0126s0057, Kalax.0851s0004,
Kalax.0186s0053, Kalax.0041s0141, Kalax.0605s0003, Kalax.0854s0016, Kalax.0511s0007, Kalax.0104s0061, Kalax.0358s0033, Kalax.0196s0028, Kalax.0053s0023, Kalax.0195s0071, Kalax.0622s0025, Kalax.0469s0008, Kalax.0068s0068, Kalax.1078s0005, Kalax.0112s0016, Kalax.0008s0217, Kalax.0062s0002, Kalax.0047s0003, Kalax.1148s0004, Kalax.0827s0008, Kalax.1008s0012, Kalax.0070s0035, Kalax.0068s0092, Kalax.0389s0020, Kalax.0847s0001,
Kalax.0039s0030, Kalax.0159s0071, Kalax.0018s0158, Kalax.0887s0014, Kalax.1535s0001, Kalax.0064s0022, Kalax.0222s0009, Kalax.0252s0013, Kalax.0385s0017, Kalax.0028s0135, Kalax.0098s0061, Kalax.0291s0046, Kalax.0226s0032, Kalax.0123s0002, Kalax.0531s0026, Kalax.0122s0007, Kalax.0003s0132, Kalax.0404s0011, Kalax.1391s0005, Kalax.0481s0022, Kalax.0847s0006, Kalax.1532s0002, Kalax.0009s0087, Kalax.0581s0003, Kalax.0392s0029,
Kalax.0002s0310, Kalax.0003s0215, Kalax.0704s0026, Kalax.0027s0126, Kalax.1262s0002, Kalax.0044s0008, Kalax.0188s0004, Kalax.0333s0059, Kalax.0085s0069, Kalax.0103s0087, Kalax.0137s0072, Kalax.1540s0002, Kalax.0331s0011, Kalax.0738s0004, Kalax.0037s0113, Kalax.0067s0094, Kalax.0247s0048, Kalax.0367s0021, Kalax.1015s0001, Kalax.0300s0023, Kalax.0076s0003, Kalax.0290s0012, Kalax.0011s0063, Kalax.0445s0024, Kalax.0606s0002,
Kalax.0012s0069, Kalax.1283s0002, Kalax.0286s0021, Kalax.0226s0033, Kalax.0216s0049, Kalax.0053s0015, Kalax.0591s0023, Kalax.0034s0105, Kalax.0250s0042, Kalax.0304s0021, Kalax.0639s0009, Kalax.0481s0017, Kalax.0157s0016, Kalax.0183s0017, Kalax.0420s0016, Kalax.0773s0015, Kalax.1062s0010, Kalax.0271s0012, Kalax.0110s0083, Kalax.0245s0014, Kalax.0051s0104, Kalax.0328s0022, Kalax.0159s0046, Kalax.0295s0019, Kalax.0179s0063,
Kalax.0120s0045, Kalax.0042s0108, Kalax.0107s0003, Kalax.1424s0006, Kalax.0039s0002, Kalax.0079s0035, Kalax.0327s0032, Kalax.0444s0030, Kalax.0273s0054
